Organism: Apteryx owenii. Proteins placed by automatic annotation (unreviewed entries).

Sub-pathway: (S)-lactate from pyruvate
Step 1 of 1: L-lactate dehydrogenase (EC 1.1.1.27). Genes: ENSAOWG00000007332.1 (A0A8B9PIH7), ENSAOWG00000017241.1 (A0A8B9QDM9)
  (S)-lactate + NAD(+) = pyruvate + NADH + H(+) [RHEA:23444]

Pathway: pyruvate fermentation to lactate (fermentation) in Apteryx owenii.
